Pyrimidine degradation in Alicycliphilus denitrificans K601

Genome GCF_000204645.1 (Betaproteobacteria); 7 of 7 orthologous groups present.

- SsuD, Pyrimidine monooxygenase RutA (COG2141; EC 1.14.99.46): ALIDE2_RS03710 (WP_013517682.1, 331 aa)
  (1) uracil + FMNH2 + NADH + O2 = (Z)-3-ureidoacrylate + FMN + NAD(+) + H2O + H(+). (2) thymine + FMNH2 + NADH + O2 = (Z)-2-methylureidoacrylate + FMN + NAD(+) + H2O + H(+)
- PncA, Ureidoacrylate amidohydrolase (COG1335; EC 3.5.1.110): ALIDE2_RS14250 (WP_013722387.1, 202 aa)
  (1) (Z)-3-ureidoacrylate + H2O + H(+) = (Z)-3-aminoacrylate + NH4(+) + CO2. (2) (Z)-2-methylureidoacrylate + H2O + H(+) = (Z)-2-methylaminoacrylate + NH4(+) + CO2
- RidA, Enamine deaminase RidA (COG0251; EC 3.5.99.10): ALIDE2_RS02595 (WP_041700578.1, 137 aa), ALIDE2_RS11280 (WP_013722127.1, 121 aa), ALIDE2_RS13010 (WP_013519258.1, 115 aa), ALIDE2_RS18730 (WP_013517993.1, 152 aa)
  (1) 2-iminobutanoate + H2O = 2-oxobutanoate + NH4(+). (2) 2-iminopropanoate + H2O = pyruvate + NH4(+)
- NfnB, Malonic semialdehyde reductase (COG0778; EC 1.1.1.298): ALIDE2_RS02355 (WP_013721293.1, 216 aa), ALIDE2_RS07380 (WP_013721697.1, 227 aa), ALIDE2_RS18645 (WP_013722892.1, 220 aa)
  3-hydroxypropanoate + NADP(+) = 3-oxopropanoate + NADPH + H(+)
- YdfG, 3-hydroxy acid dehydrogenase (COG4221; 1.1.1.298;EC 1.1.1.381): ALIDE2_RS10635 (WP_013722059.1, 251 aa)
  3-hydroxypropanoate + NADP(+) = 3-oxopropanoate + NADPH + H(+); L-allo-threonine + NADP(+) = aminoacetone + CO2 + NADPH
- RutF, NADH-flavin reductase (COG1853; EC 1.5.1.42): ALIDE2_RS00490 (WP_013721159.1, 179 aa), ALIDE2_RS02605 (WP_013721319.1, 212 aa)
  FMNH2 + NAD(+) = FMN + NADH + 2 H(+)
- UraA, Xanthine/uracil permease (COG2233): ALIDE2_RS00395 (WP_013517011.1, 428 aa), ALIDE2_RS06665 (WP_013519916.1, 495 aa), ALIDE2_RS14560 (WP_013519436.1, 492 aa)
